Organism: Thermomonospora cellulosilytica. Proteins placed by automatic annotation (unreviewed entries).

Member: assimilatory sulfite reductase (ferredoxin) (EC 1.8.7.1). Genes: HNR21_004524 (A0A7W3RAA2)
  hydrogen sulfide + 6 oxidized [2Fe-2S]-[ferredoxin] + 3 H2O = sulfite + 6 reduced [2Fe-2S]-[ferredoxin] + 7 H(+) [RHEA:23132]

Pathway: nitrate reduction (assimilation) (nitrogen metabolism) in Thermomonospora cellulosilytica.
